PHAs Metabolism in Vibrio mexicanus CAIM 1540
Subsystem of EMBL GEMs Vibrio mexicanus CAIM 1540, a genome-scale metabolic model of Vibrio mexicanus CAIM 1540. It holds 4 reactions and 1 gene.
The model file names no subsystems; reactions are grouped by the subsystem or pathway that their identifiers have in BiGG, VMH, KEGG or MetaCyc, so a group may be only a fragment of its pathway.

reaction | equation | compartment | EC | gene rule | PMID
3 Hydroxyacyl ACPCoA Transacylase | (R)-3-Hydroxydodecanoyl-[acyl-carrier protein] + CoA <-> Acyl carrier protein + (R)-3-Hydroxydodecanoyl-CoA | cytosol | - | - | -
3 Hydroxyacyl ACPCoA Transacylase | (R)-3-Hydroxyoctanoyl-[acyl-carrier protein] + CoA <-> Acyl carrier protein + (R)-Hydroxyoctanoyl-CoA | cytosol | - | - | -
3R  3 Hydroxyacyl CoANADP oxidoreductase | 3-Oxooctanoyl-CoA + H+ + NADPH <-> NADP+ + (R)-Hydroxyoctanoyl-CoA | cytosol | 1.1.1.36 | WP_047044577.1 | -
R  Hydroxyacyl CoANADP oxidoreductase | 3-Oxododecanoyl-CoA + H+ + NADPH <-> NADP+ + (R)-3-Hydroxydodecanoyl-CoA | cytosol | - | WP_047044577.1 | -